Secondary metabolism > terpenoids > terpene biosynthesis > isopentenyl phosphate kinase
Saccharum spontaneum, MapMan bin assignment (PLAZA 5.0)

Identifier: 9.1.4.1
Parent bin: Secondary metabolism > terpenoids > terpene biosynthesis

Genes assigned to this bin (2):
- Sspon.03G0005790-2C
- Sspon.03G0005790-1A
